Pathway: Ascorbate and aldarate metabolism - Gryllotalpicola protaetiae
KEGG pathway gry00053
Organism: Gryllotalpicola protaetiae (Prokaryotes > Bacteria > Actinomycetota > Gryllotalpicola)
Projected from a reference pathway through KEGG orthologs, so not all of it need apply to this organism.
Only part of this genome's gene assignments is listed here.
Class: Metabolism > Carbohydrate metabolism

## Reactions
* D-Glucuronolactone <=> D-Glucarate. D-Glucuronolactone + NAD+ + 2 H2O <=> D-Glucarate + NADH + H+ (R02957, EC 1.2.1.3). Catalysed by aldehyde dehydrogenase (NAD+): D7I44_13850.
* 2,5-Dioxopentanoate <=> 2-Oxoglutarate. 2,5-Dioxopentanoate + NADP+ + H2O <=> 2-Oxoglutarate + NADPH + H+ (R00264, EC 1.2.1.3). Catalysed by aldehyde dehydrogenase (NAD+): D7I44_13850.
* 2-Dehydro-3-deoxy-D-xylonate <=> 2,5-Dioxopentanoate. 2-Dehydro-3-deoxy-D-xylonate <=> 2,5-Dioxopentanoate + H2O (R09186, EC 4.2.1.141). Catalysed by 2-dehydro-3-deoxy-D-arabinonate dehydratase: D7I44_08845.
